One subsystem of EMBL GEMs Aeromonas simiae CIP 107798, a genome-scale metabolic model of Aeromonas simiae CIP 107798: 3 reactions and 2 genes.
The model file names no subsystems; reactions are grouped by the subsystem or pathway that their identifiers have in BiGG, VMH, KEGG or MetaCyc, so a group may be only a fragment of its pathway.

reaction | equation | compartment | EC | gene rule | PMID
3-hydroxycinnamic acid transport via proton symport, reversible | 3-hydroxycinnamic acid [extracellular space] + H+ [extracellular space] <-> 3-hydroxycinnamic acid [cytosol] + H+ [cytosol] | several | - | WP_042045636.1 | -
3-(3-hydroxyphenyl)propionate transport via proton symport, reversible | 3-(3-hydroxy-phenyl)propionate [extracellular space] + H+ [extracellular space] <-> 3-(3-hydroxy-phenyl)propionate [cytosol] + H+ [cytosol] | several | - | WP_042045636.1 | -
3-phenylpropionate transport via proton symport, reversible | H+ [extracellular space] + Phenylpropanoate [extracellular space] <-> H+ [cytosol] + Phenylpropanoate [cytosol] | several | - | WP_042046953.1 | -

Subsystem: Putative Transporters